Guanine degradation in Pseudomassariella vexata

Class: Purine metabolism. Proteins placed by automatic annotation (unreviewed entries).

Sub-pathway: xanthine from guanine
Step 1 of 1: guanine deaminase (EC 3.5.4.3). Genes: BCR38DRAFT_442048 (A0A1Y2DN35)
  guanine + H2O + H(+) = xanthine + NH4(+) [RHEA:14665]
